Regulon: LOC106334661 targets
Species: Brassica oleracea
Database: PlantRegMap
Product: zinc finger CCCH domain-containing protein 67
Method: promoter motif matches that lie in conserved elements or pass the FunTFBS conservation filter

Targets with a functional binding site (FunTFBS) (26):
LOC106292620, LOC106295363, LOC106298357, LOC106298785, LOC106299525, LOC106301635, LOC106303609, LOC106306599, LOC106312775, LOC106312852, LOC106315456, LOC106317623, LOC106317885, LOC106324997, LOC106330429, LOC106331929, LOC106332542, LOC106336488, LOC106336523, LOC106338976, LOC106339146, LOC106339207, LOC106339566, LOC106345143, TRNAR-CCU,
TRNAR-UCG

Targets with a motif in a conserved element (124):
LOC106292576, LOC106294049, LOC106295326, LOC106295544, LOC106295796, LOC106295923, LOC106295986, LOC106297560, LOC106298594, LOC106298620, LOC106298902, LOC106299123, LOC106299190, LOC106300954, LOC106301037, LOC106301162, LOC106301242, LOC106301489, LOC106302972, LOC106303103, LOC106303940, LOC106304056, LOC106304728, LOC106304857, LOC106304964,
LOC106305338, LOC106305866, LOC106305900, LOC106306432, LOC106306741, LOC106306792, LOC106307087, LOC106307090, LOC106307227, LOC106307230, LOC106307353, LOC106307971, LOC106308160, LOC106309581, LOC106309599, LOC106309712, LOC106309777, LOC106310367, LOC106310393, LOC106310407, LOC106310559, LOC106310862, LOC106311088, LOC106311459, LOC106311472,
LOC106312287, LOC106312351, LOC106312540, LOC106312624, LOC106312692, LOC106313033, LOC106313404, LOC106313684, LOC106313806, LOC106314842, LOC106314960, LOC106314974, LOC106315367, LOC106315849, LOC106315883, LOC106315884, LOC106316356, LOC106316455, LOC106316602, LOC106317309, LOC106317616, LOC106317674, LOC106318441, LOC106318674, LOC106318904,
LOC106319677, LOC106320363, LOC106320690, LOC106320692, LOC106320891, LOC106320913, LOC106321183, LOC106323461, LOC106324398, LOC106324953, LOC106326935, LOC106327679, LOC106327864, LOC106328424, LOC106328957, LOC106329970, LOC106330900, LOC106331247, LOC106332763, LOC106332938, LOC106333027, LOC106333306, LOC106333327, LOC106334042, LOC106334571,
LOC106335154, LOC106335478, LOC106336053, LOC106336067, LOC106337965, LOC106337966, LOC106338927, LOC106340056, LOC106340131, LOC106340441, LOC106340483, LOC106341282, LOC106341479, LOC106342100, LOC106342133, LOC106342572, LOC106343264, LOC106343589, LOC106344516, LOC106344855, LOC106344923, orf115b, TRNAN-GUU, TRNAP-AGG
